Organism: Gallus gallus

Receptors in cell-cell communication lists:
- ACVRL1: listed by ConnectomeDB2025; inferred from the human pair; PMID 10716993
- ATVR1: listed by ConnectomeDB2025; inferred from the human pair; PMID 29376829
- CDCP1: listed by ConnectomeDB2025; inferred from the human pair; PMID 31302030
- ITGA8 (Integrin alpha-8): listed by ConnectomeDB2025; inferred from the human pair; PMID 12415008
- ITGAV (Integrin alpha-V): listed by ConnectomeDB2025; inferred from the human pair; PMID 11970960, 25383667, 27033701, 28117447, 31955848
- ITGB1 (Integrin beta-1): listed by ConnectomeDB2025; inferred from the human pair; PMID 12415008
- ITGB6: listed by ConnectomeDB2025; inferred from the human pair; PMID 10025398, 25383667, 28117447
- ITGB8: listed by ConnectomeDB2025; inferred from the human pair; PMID 11970960, 27033701, 31955848
- SDC2: listed by ConnectomeDB2025; inferred from the human pair; PMID 14976204
- TGFBR1: listed by ConnectomeDB2025; inferred from the human pair; PMID 39095854, 40011426
- TGFBR2 (TGF-beta receptor type-2): listed by ConnectomeDB2025; inferred from the human pair; PMID 10716993
- TGFBR3: listed by ConnectomeDB2025; inferred from the human pair; PMID 11382746, 19842711
- VASN: listed by ConnectomeDB2025; inferred from the human pair; PMID 15247411

Ligand: TGFB1
Protein name: Transforming growth factor beta-1 proprotein